Organism: Mycolicibacterium pulveris. Proteins placed by automatic annotation (unreviewed entries).

Sub-pathway: L-tryptophan from chorismate
Step 1 of 5: anthranilate synthase (EC 4.1.3.27). Genes: trpE (MPUL_50120, A0A7I7UQT1)
  chorismate + L-glutamine = anthranilate + pyruvate + L-glutamate + H(+) [RHEA:21732]
Step 3 of 5: phosphoribosylanthranilate isomerase (EC 5.3.1.24); 1-(5-phosphoribosyl)-5-[(5-phosphoribosylamino)methylideneamino]imidazole-4-carboxamide isomerase (EC 5.3.1.16). Genes: priA_1 (MPUL_50190, A0A7I7USW0)
  N-(5-phospho-beta-D-ribosyl)anthranilate = 1-(2-carboxyphenylamino)-1-deoxy-D-ribulose 5-phosphate [RHEA:21540]
  1-(5-phospho-beta-D-ribosyl)-5-[(5-phospho-beta-D-ribosylamino)methylideneamino]imidazole-4-carboxamide = 5-[(5-phospho-1-deoxy-D-ribulos-1-ylimino)methylamino]-1-(5-phospho-beta-D-ribosyl)imidazole-4-carboxamide [RHEA:15469]
Step 4 of 5: indole-3-glycerol-phosphate synthase (EC 4.1.1.48). Genes: trpC (MPUL_50100, A0A7I7UQW7)
  1-(2-carboxyphenylamino)-1-deoxy-D-ribulose 5-phosphate + H(+) = (1S,2R)-1-C-(indol-3-yl)glycerol 3-phosphate + CO2 + H2O [RHEA:23476]
Step 5 of 5: tryptophan synthase (EC 4.2.1.20). Genes: trpA (MPUL_50080, A0A7I7USB2), trpB (MPUL_50090, A0A7I7USV0)
  (1S,2R)-1-C-(indol-3-yl)glycerol 3-phosphate + L-serine = D-glyceraldehyde 3-phosphate + L-tryptophan + H2O [RHEA:10532]

Pathway: L-tryptophan biosynthesis (amino-acid biosynthesis) in Mycolicibacterium pulveris.
